One subsystem of EMBL GEMs Staphylococcus massiliensis CCUG 55927, a genome-scale metabolic model of Staphylococcus massiliensis CCUG 55927: 15 reactions and 14 genes.
The model file names no subsystems; reactions are grouped by the subsystem or pathway that their identifiers have in BiGG, VMH, KEGG or MetaCyc, so a group may be only a fragment of its pathway.

- 2 ATP + L-Glutamine + H2O + Bicarbonate → 2 ADP + Carbamoyl phosphate + L-Glutamate + 2 H+ + Phosphate in the cytosol. Carbamoyl-phosphate synthase (glutamine-hydrolysing) (EC 6.3.5.5), encoded by WP_009381634.1 and WP_017176580.1.
- Carbamoyl phosphate + Ornithine ⇌ L-Citrulline + H+ + Phosphate in the cytosol. Ornithine carbamoyltransferase (EC 2.1.3.3), encoded by WP_009382915.1.
- L-Aspartate + ATP + L-Citrulline → AMP + N(omega)-(L-Arginino)succinate + H+ + Diphosphate in the cytosol. Argininosuccinate synthase (EC 6.3.4.5), encoded by WP_009383477.1.
- N(omega)-(L-Arginino)succinate ⇌ L-Arginine + Fumarate in the cytosol. Argininosuccinate lyase (EC 4.3.2.1), encoded by WP_009383476.1.
- L-Arginine + H+ → Agmatine + CO2 in the cytosol. Arginine decarboxylase (EC 4.1.1.19), encoded by WP_026048937.1.
- Agmatine + H2O → Putrescine + Urea in the cytosol. Agmatinase (EC 3.5.3.11), encoded by WP_009382928.1 or WP_009384692.1.
- Acetyl-CoA + L-Glutamate → N-Acetyl-L-glutamate + CoA + H+ in the cytosol. N-acetylglutamate synthase (EC 2.3.1.1), no gene assigned.
- Ornithine → Ammonium + L-Proline in the cytosol. Ornithine cyclodeaminase (EC 4.3.1.12), encoded by WP_009381941.1.
- FAD + L-Proline → 1-Pyrroline-5-carboxylate + FADH2 + H+ in the cytosol. Proline dehydrogenase (EC 1.5.99.8), encoded by WP_009381992.1.
- 1-Pyrroline-5-carboxylate + 2 H2O + NAD+ → L-Glutamate + H+ + NADH in the cytosol. 1-pyrroline-5-carboxylate dehydrogenase (EC 1.5.1.12), encoded by WP_009383471.1.
- 1-Pyrroline-5-carboxylate + 2 H+ + NADPH → NADP+ + L-Proline in the cytosol. Pyrroline-5-carboxylate reductase (EC 1.5.1.2), encoded by WP_009382471.1.
- H+ + Ornithine → CO2 + Putrescine in the cytosol. Ornithine Decarboxylase (EC 4.1.1.17), encoded by WP_026048937.1.
- 2-Oxoglutarate + Ornithine → L-Glutamate + L-Glutamate 5-semialdehyde in the cytosol. Ornithine transaminase (EC 2.6.1.13), encoded by WP_009383472.1.
- L-Glutamate 5-semialdehyde → 1-Pyrroline-5-carboxylate + H+ + H2O in the cytosol. L-glutamate 5-semialdehyde dehydratase (spontaneous), spontaneous (no gene).
- H2O + NADP+ + Succinic semialdehyde → 2 H+ + NADPH + Succinate in the cytosol. Succinate-semialdehyde dehydrogenase (NADP) (EC 1.2.1.79), encoded by WP_009383942.1.

Subsystem: Arginine and proline metabolism